One subsystem of EMBL GEMs Staphylococcus gallinarum DSM 20610, a genome-scale metabolic model of Staphylococcus gallinarum DSM 20610: 99 reactions and 91 genes.
The model file names no subsystems; reactions are grouped by the subsystem or pathway that their identifiers have in BiGG, VMH, KEGG or MetaCyc, so a group may be only a fragment of its pathway.

- Apoprotein + CoA → Acyl carrier protein + H+ + Adenosine 3',5'-bisphosphate in the cytosol. Acyl-carrier protein synthase (EC 2.7.8.7), encoded by acpS [WP_042739512_1].
- Chorismate + L-Glutamine → 4-amino-4-deoxychorismate + L-Glutamate in the cytosol. 4-amino-4-deoxychorismate synthase (EC 2.6.1.85), encoded by WP_042738185.1.
- 4-amino-4-deoxychorismate → 4-Aminobenzoate + H+ + Pyruvate in the cytosol. 4-aminobenzoate synthase (EC 4.1.3.38), encoded by WP_042738186.1.
- 4-Aminobenzoate + 6-hydroxymethyl-dihydropterin pyrophosphate → Dihydropteroate + Diphosphate in the cytosol. Dihydropteroate synthase (EC 2.5.1.15), encoded by folP [WP_042739996_1].
- ATP + Dihydropteroate + L-Glutamate → ADP + 7,8-Dihydrofolate + H+ + Phosphate in the cytosol. Dihydrofolate synthase (EC 6.3.2.17), encoded by WP_042738475.1.
- 7,8-Dihydrofolate + H+ + NADPH ⇌ NADP+ + 5,6,7,8-Tetrahydrofolate in the cytosol. Dihydrofolate reductase (EC 1.5.1.3), encoded by JN168_RS07095 [WP_042738682_1] or WP_042739394.1.
- Glyceraldehyde 3-phosphate + H+ + Pyruvate → CO2 + 1-deoxy-D-xylulose 5-phosphate in the cytosol. 1-deoxy-D-xylulose 5-phosphate synthase (EC 2.2.1.7), no gene assigned.
- 1-deoxy-D-xylulose 5-phosphate + H+ + NADPH → 2-C-methyl-D-erythritol 4-phosphate + NADP+ in the cytosol. 1-deoxy-D-xylulose reductoisomerase (EC 1.1.1.267), no gene assigned.
- 2-C-methyl-D-erythritol 4-phosphate + CTP + H+ → 4-(cytidine 5'-diphospho)-2-C-methyl-D-erythritol + Diphosphate in the cytosol. 2-C-methyl-D-erythritol 4-phosphate cytidylyltransferase (EC 2.7.7.60), encoded by JN168_RS01995 [WP_042740328_1].
- 4-(cytidine 5'-diphospho)-2-C-methyl-D-erythritol + ATP → 2-phospho-4-(cytidine 5'-diphospho)-2-C-methyl-D-erythritol + ADP + H+ in the cytosol. 4-(cytidine 5'-diphospho)-2-C-methyl-D-erythritol kinase (EC 2.7.1.148), encoded by ispE [WP_042739978_1].
- 2-phospho-4-(cytidine 5'-diphospho)-2-C-methyl-D-erythritol → 2-C-methyl-D-erythritol 2,4-cyclodiphosphate + CMP in the cytosol. 2-C-methyl-D-erythritol 2,4-cyclodiphosphate synthase (EC 4.6.1.12), no gene assigned.
- ATP + L-Cysteine + 1-deoxy-D-xylulose 5-phosphate + L-Tyrosine → 4-Methyl-5-(2-phosphoethyl)-thiazole + L-Alanine + AMP + CO2 + H+ + H2O + Diphosphate + 4-Hydroxy-benzyl alcohol in the cytosol. Thiazole phosphate synthesis, encoded by thiS [WP_042739576_1] or WP_042739577.1 or (thiI [WP_042738424_1] and JN168_RS06180 [WP_042738512_1]).
- 2-Methyl-4-amino-5-hydroxymethylpyrimidine diphosphate + 4-Methyl-5-(2-phosphoethyl)-thiazole + H+ → Diphosphate + Thiamin monophosphate in the cytosol. Thiamine-phosphate diphosphorylase (EC 2.5.1.3), encoded by WP_042739525.1 or WP_042739575.1.
- ATP + Thiamin monophosphate → ADP + Thiamine diphosphate in the cytosol. Thiamine-phosphate kinase (EC 2.7.4.16), no gene assigned.
- 2-Oxoglutarate + H+ + Thiamine diphosphate → CO2 + Succinate semialdehyde-thiamin diphosphate anion in the cytosol. 2-oxoglutarate decarboxylase (EC 4.1.1.71), no gene assigned.
- Isochorismate + Succinate semialdehyde-thiamin diphosphate anion → 2-Succinyl-6-hydroxy-2,4-cyclohexadiene-1-carboxylate + Pyruvate + Thiamine diphosphate in the cytosol. 2-succinyl-6-hydroxy-2,4-cyclohexadiene 1-carboxylate synthase, encoded by WP_042739851.1.
- 2-Succinyl-6-hydroxy-2,4-cyclohexadiene-1-carboxylate → H2O + O-Succinylbenzoate in the cytosol. O-succinylbenzoate-CoA synthase (EC 4.2.1.113), encoded by menC [WP_042738355_1].
- ATP + CoA + O-Succinylbenzoate → AMP + Diphosphate + O-Succinylbenzoyl-CoA in the cytosol. O-succinylbenzoate-CoA ligase (EC 6.2.1.26), encoded by WP_042738354.1.
- O-Succinylbenzoyl-CoA → CoA + 1,4-Dihydroxy-2-naphthoate in the cytosol. Naphthoate synthase (EC 4.1.3.36), encoded by menB [WP_042739853_1].
- 1,4-Dihydroxy-2-naphthoate + All-trans-Octaprenyl diphosphate → 2-Demethylmenaquinone 8 + CO2 + H+ + Diphosphate in the cytosol. 1,4-dihydroxy-2-naphthoate octaprenyltransferase, encoded by JN168_RS08975 [WP_042739849_1].
- 2 H2O + Thiamine diphosphate → H+ + 2 Phosphate + Thiamin in the cytosol. Acidphosphatase (EC 3.1.3.2), no gene assigned.
- ATP + L-Glutamate + TRNA (Glu) → AMP + L-Glutamyl-tRNA(Glu) + Diphosphate in the cytosol. Glutamyl-tRNA synthetase (EC 6.1.1.24), encoded by gltX [WP_042737953_1].
- L-Glutamyl-tRNA(Glu) + H+ + NADPH → L-Glutamate 1-semialdehyde + NADP+ + TRNA (Glu) in the cytosol. Glutamyl-tRNA reductase (EC 1.2.1.70), encoded by hemA [WP_042738465_1].
- L-Glutamate 1-semialdehyde ⇌ 5-Amino-4-oxopentanoate in the cytosol. Glutamate-1-semialdehyde aminotransferase (EC 5.4.3.8), encoded by WP_042738470.1 or JN168_RS04850 [WP_042739156_1].
- 2 5-Amino-4-oxopentanoate → H+ + 2 H2O + Porphobilinogen in the cytosol. Porphobilinogen synthase (EC 4.2.1.24), encoded by WP_042738469.1.
- H2O + 4 Porphobilinogen → Hydroxymethylbilane + 4 Ammonium in the cytosol. Hydroxymethylbilane synthase (EC 4.3.1.8), encoded by WP_042738467.1.
- Hydroxymethylbilane → H2O + Uroporphyrinogen III in the cytosol. Uroporphyrinogen-III synthase (EC 4.2.1.75), encoded by WP_042738468.1.
- 2 S-Adenosyl-L-methionine + Uroporphyrinogen III → 2 S-Adenosyl-L-homocysteine + Dihydrosirohydrochlorin + H+ in the cytosol. Uroporphyrinogen methyltransferase (EC 2.1.1.107), encoded by WP_042739276.1.
- Dihydrosirohydrochlorin + NAD+ → H+ + NADH + Sirohydrochlorin in the cytosol. Sirohydrochlorin dehydrogenase (NAD) (EC 1.3.1.76), encoded by WP_042737666.1.
- Fe2+ + Sirohydrochlorin → 3 H+ + Siroheme in the cytosol. Sirohydrochlorin ferrochelatase (EC 4.99.1.4), encoded by WP_042737666.1.
- 4 H+ + Uroporphyrinogen III → 4 CO2 + Coproporphyrinogen III in the cytosol. Uroporphyrinogen decarboxylase (uroporphyrinogen III) (EC 4.1.1.37), encoded by hemE [WP_042740036_1].
- Coproporphyrinogen III + 2 H+ + O2 → 2 CO2 + 2 H2O + Protoporphyrinogen IX in the cytosol. Coproporphyrinogen oxidase (O2 required) (EC 1.3.3.3), encoded by WP_042738550.1.
- 1.5 O2 + Protoporphyrinogen IX → 3 H2O + Protoporphyrin in the cytosol. Protoporphyrinogen oxidase (aerobic) (EC 1.3.3.4), encoded by prmC [WP_042739498_1] or hemY [WP_042740038_1].
- Fe2+ + Protoporphyrin → 2 H+ + Protoheme in the cytosol. Ferrochelatase (EC 4.99.1.1), encoded by hemH [WP_042740037_1].
- Farnesyl diphosphate + H2O + Protoheme → Heme O + Diphosphate in the cytosol. Heme O synthase (EC 2.5.1.-), encoded by WP_042738973.1.
- 2-Demethylmenaquinol 8 + S-Adenosyl-L-methionine → S-Adenosyl-L-homocysteine + H+ + Menaquinol 8 in the cytosol. S-adenosylmethione:2-demthylmenaquinole methyltransferase (menaquinone 8) (EC 2.1.1.163), no gene assigned.
- 5-amino-1-(5-phospho-D-ribosyl)imidazole + H2O + NAD+ → 4-Amino-2-methyl-5-phosphomethylpyrimidine + 2 Formate + 3 H+ + NADH in the cytosol. 4-amino-2-methyl-5-phosphomethylpyrimidine synthetase, encoded by thiC [WP_042740317_1].
- 4-Amino-2-methyl-5-phosphomethylpyrimidine + ATP → 2-Methyl-4-amino-5-hydroxymethylpyrimidine diphosphate + ADP in the cytosol. Phosphomethylpyrimidine kinase (EC 2.7.4.7), encoded by thiD [WP_042738062_1] or thiD [WP_042739527_1].
- 5-Amino-6-(5'-phosphoribosylamino)uracil + H+ + NADPH → 5-Amino-6-(5'-phosphoribitylamino)uracil + NADP+ in the cytosol. 5-amino-6-(5-phosphoribosylamino)uracil reductase (EC 1.1.1.193), encoded by ribE [WP_042738373_1] and ribH [WP_042738375_1].
- 5-Amino-6-(5'-phosphoribitylamino)uracil + H2O → 4-(1-D-Ribitylamino)-5-aminouracil + Phosphate in the cytosol. Pyrimidine phosphatase (EC 3.1.3.-), encoded by ribE [WP_042738373_1] and ribH [WP_042738375_1].
- 4-(1-D-Ribitylamino)-5-aminouracil + 3,4-dihydroxy-2-butanone 4-phosphate → 6,7-Dimethyl-8-(1-D-ribityl)lumazine + 2 H2O + Phosphate in the cytosol. Riboflavin synthase (EC 2.5.1.78), encoded by ribE [WP_042738373_1].
- 2 6,7-Dimethyl-8-(1-D-ribityl)lumazine → 4-(1-D-Ribitylamino)-5-aminouracil + Riboflavin in the cytosol. Riboflavin synthase (EC 2.5.1.9), encoded by ribH [WP_042738375_1].
- H+ + NADPH + Riboflavin → NADP+ + Reduced riboflavin in the cytosol. Flavin reductase (EC 1.5.1.41), encoded by WP_042740307.1.
- H+ + NADH + Riboflavin → NAD+ + Reduced riboflavin in the cytosol. Flavin reductase (NAD) (EC 1.5.1.41), encoded by WP_042740307.1.
- ATP + Riboflavin → ADP + FMN + H+ in the cytosol. Riboflavin kinase (EC 2.7.1.26), encoded by WP_042738838.1.
- ATP + FMN + H+ → FAD + Diphosphate in the cytosol. FMN adenylyltransferase (EC 2.7.7.2), encoded by WP_042738838.1.
- FMN + H+ + NADH → Reduced FMN + NAD+ in the cytosol. FMN reductase (EC 1.5.1.42), encoded by JN168_RS13330 [WP_042737725_1] or JN168_RS09670 [WP_042739783_1].
- FMN + H+ + NADPH → Reduced FMN + NADP+ in the cytosol. FMN reductase (EC 1.5.1.39), encoded by JN168_RS13330 [WP_042737725_1].
- L-Aspartate + H+ → Beta-Alanine + CO2 in the cytosol. Aspartate 1-decarboxylase (EC 4.1.1.15), encoded by panD [WP_042740060_1].
- Beta-Alanine + ATP + (R)-Pantoate → AMP + H+ + (R)-Pantothenate + Diphosphate in the cytosol. Pantothenate synthase (EC 6.3.2.1), encoded by panC [WP_042740518_1].
- ATP + (R)-Pantothenate → D-4'-Phosphopantothenate + ADP + H+ in the cytosol. Pantothenate kinase (EC 2.7.1.33), encoded by udk [WP_042738528_1] or coaW [WP_042739484_1] or WP_052495471.1.
- D-4'-Phosphopantothenate + CTP + L-Cysteine → N-((R)-4-Phosphopantothenoyl)-L-cysteine + CMP + H+ + Diphosphate in the cytosol. Phosphopantothenate-cysteine ligase (EC 6.3.2.5), encoded by WP_042738904.1 or WP_042739433.1.
- N-((R)-4-Phosphopantothenoyl)-L-cysteine + H+ → CO2 + Pantetheine 4'-phosphate in the cytosol. Phosphopantothenoylcysteine decarboxylase (EC 4.1.1.36), encoded by WP_042738904.1 or WP_042739433.1.
- ATP + H+ + Pantetheine 4'-phosphate → Dephospho-CoA + Diphosphate in the cytosol. Pantetheine-phosphate adenylyltransferase (EC 2.7.7.3), encoded by coaD [WP_042738964_1].
- ATP + Dephospho-CoA → ADP + CoA + H+ in the cytosol. Dephospho-CoA kinase (EC 2.7.1.24), encoded by coaE [WP_042738451_1].
- Dethiobiotin + 2 Sulfur ⇌ Biotin + Hydrogen sulfide in the cytosol. Biotin synthase (EC 2.8.1.6), encoded by WP_042738284.1.
- GTP + H2O → Cyclic pyranopterin monophosphate + Diphosphate in the cytosol. Cyclic pyranopterin monophosphate synthase (EC 4.1.99.18), encoded by WP_042739101.1 and WP_042739107.1.
- Cyclic pyranopterin monophosphate + Cu2+ + 2 MoaD Protein with thiocarboxylate → 5 H+ + 2 MoaD Protein with carboxylate + Molybdopterin in the cytosol. Molybdopterin synthase, no gene assigned.
- ATP + H+ + MoaD Protein with carboxylate → MoaD Protein with bound AMP + Diphosphate in the cytosol. Molybdopterin synthase sulfurylase, encoded by WP_082039215.1.
- IscS with bound sulfur + MoaD Protein with bound AMP + NADH → AMP + IscS sulfur acceptor protein + MoaD Protein with thiocarboxylate + NAD+ in the cytosol. MoaD sulfuration (nadh, assumed), no gene assigned.
- L-Cysteine + IscS sulfur acceptor protein → L-Alanine + IscS with bound sulfur in the cytosol. ISC Cysteine desulfuration, encoded by WP_042738517.1.
- ATP + H+ + Molybdopterin → Adenylated molybdopterin + Diphosphate in the cytosol. Molybdopterin adenylyltransferase (EC 2.7.7.75), encoded by JN168_RS03315 [WP_042739108_1].
- Molybdenum cofactor + Adenylated molybdopterin → AMP + Bis-molybdenum cofactor + Cu2+ in the cytosol. Bis-molybdenum cofactor synthase, encoded by WP_042739106.1.
- Bis-molybdenum cofactor + GTP + H+ → Bis-molybdopterin mono-guanine dinucleotide + Diphosphate in the cytosol. Bis-molybdopterin guanine dinucleotide synthase (single GDP), encoded by mobA [WP_042739102_1].
- Bis-molybdopterin mono-guanine dinucleotide + GTP + H+ → Bis-molybdopterin guanine dinucleotide + Diphosphate in the cytosol. Bis-molybdopterin guanine dinucleotide synthase, encoded by mobA [WP_042739102_1].
- 2 H+ + Molybdate + Adenylated molybdopterin → AMP + Cu2+ + H2O + Molybdenum cofactor in the cytosol. Molybdenum cofactor synthase, encoded by WP_042739106.1.
- D-Ribulose 5-phosphate → 3,4-dihydroxy-2-butanone 4-phosphate + Formate + H+ in the cytosol. 3,4-Dihydroxy-2-butanone-4-phosphate synthase (EC 4.1.99.12), encoded by ribB [WP_042738374_1].
- H+ + 1-hydroxy-2-methyl-2-(E)-butenyl 4-diphosphate + NADH → Dimethylallyl diphosphate + H2O + NAD+ in the cytosol. 1-hydroxy-2-methyl-2-(E)-butenyl 4-diphosphate reductase (dmpp) (EC 1.17.1.2), encoded by rpsA [WP_042738641_1].
- Dimethylallyl diphosphate + Isopentenyl diphosphate → Geranyl diphosphate + Diphosphate in the cytosol. Dimethylallyltranstransferase (EC 2.5.1.1), encoded by WP_042738606.1.
- Geranyl diphosphate + Isopentenyl diphosphate → Farnesyl diphosphate + Diphosphate in the cytosol. Geranyltranstransferase (EC 2.5.1.10), encoded by WP_042737836.1 or WP_042738606.1.
- Farnesyl diphosphate + 5 Isopentenyl diphosphate → All-trans-Octaprenyl diphosphate + 5 Diphosphate in the cytosol. Octaprenyl pyrophosphate synthase (EC 2.5.1.90), no gene assigned.
- Isopentenyl diphosphate ⇌ Dimethylallyl diphosphate in the cytosol. Isopentenyl-diphosphate D-isomerase (EC 5.3.3.2), encoded by fni [WP_042739332_1].
- Oxidized glutathione + H+ + NADPH ⇌ 2 Reduced glutathione + NADP+ in the cytosol. Glutathione oxidoreductase (EC 1.8.1.7), encoded by WP_042740045.1 or JN168_RS00990 [WP_042740524_1].
- Reduced glutathione + H2O → Cys-Gly + L-Glutamate in the periplasm. Glutathione hydralase (periplasmic) (EC 3.4.19, 3.4.19.13), encoded by JN168_RS01985 [WP_042740330_1].
- GTP + H2O → 2-Amino-4-hydroxy-6-(erythro-1,2,3-trihydroxypropyl)dihydropteridine triphosphate + Formate + H+ in the cytosol. GTP cyclohydrolase I (EC 3.5.4.16), encoded by folE2 [WP_042738050_1] or queF [WP_042738201_1].
- 2-Amino-4-hydroxy-6-(erythro-1,2,3-trihydroxypropyl)dihydropteridine triphosphate + H2O → Dihydroneopterin monophosphate + H+ + Diphosphate in the cytosol. Dihydroneopterin triphosphate pyrophosphatase (EC 3.6.1.67), encoded by ytkD [WP_042738357_1] or JN168_RS06855 [WP_042738636_1] or WP_052495409.1.
- Dihydroneopterin monophosphate + H2O → Dihydroneopterin + Phosphate in the cytosol. Dihydroneopterin monophosphate dephosphorylase (EC 3.6.1.-), encoded by JN168_RS06855 [WP_042738636_1] or WP_052495409.1.
- Dihydroneopterin ⇌ 6-hydroxymethyl dihydropterin + Glycolaldehyde in the cytosol. Dihydroneopterin aldolase reversible (EC 4.1.2.25), encoded by WP_042739997.1.
- 6-hydroxymethyl dihydropterin + ATP → 6-hydroxymethyl-dihydropterin pyrophosphate + AMP + H+ in the cytosol. 6-hydroxymethyl-dihydropterin pyrophosphokinase (EC 2.7.6.3), encoded by folK [WP_042739998_1].
- ATP + GTP → AMP + Guanosine 3'-diphosphate 5'-triphosphate + H+ in the cytosol. GTP diphosphokinase (EC 2.7.6.5), encoded by JN168_RS06150 [WP_042738507_1] or yjbM [WP_042739820_1].
- Guanosine 3'-diphosphate 5'-triphosphate + H2O → GTP + Diphosphate in the cytosol. Guanosine 3'-diphosphate 5'-triphosphate 3'-diphosphatase (EC 3.1.7.2), no gene assigned.
- 4-Methyl-5-(2-hydroxyethyl)-thiazole + ATP → 4-Methyl-5-(2-phosphoethyl)-thiazole + ADP + H+ in the cytosol. Hydroxyethylthiazole kinase (EC 2.7.1.50), encoded by WP_042739526.1.
- 4-Amino-5-hydroxymethyl-2-methylpyrimidine + ATP → 4-Amino-2-methyl-5-phosphomethylpyrimidine + ADP + H+ in the cytosol. Hydroxymethylpyrimidine kinase (ATP) (EC 2.7.1.49), no gene assigned.
- Chorismate ⇌ Isochorismate in the cytosol. Isochorismate synthase (EC 5.4.4.2), encoded by JN168_RS08970 [WP_042739850_1].
- H+ + 1-hydroxy-2-methyl-2-(E)-butenyl 4-diphosphate + NADH → H2O + Isopentenyl diphosphate + NAD+ in the cytosol. 1-hydroxy-2-methyl-2-(E)-butenyl 4-diphosphate reductase (ipdp) (EC 1.17.1.2), encoded by rpsA [WP_042738641_1].
- 3-Methyl-2-oxobutanoate + H2O + 5,10-Methylenetetrahydrofolate → 2-Dehydropantoate + 5,6,7,8-Tetrahydrofolate in the cytosol. 3-methyl-2-oxobutanoate hydroxymethyltransferase (EC 2.1.2.11), encoded by WP_042740519.1.
- 2-Dehydropantoate + H+ + NADPH → NADP+ + (R)-Pantoate in the cytosol. 2-dehydropantoate 2-reductase (EC 1.1.1.169), encoded by WP_042739618.1 or panE [WP_042740427_1] or WP_042740520.1.
- H2O + NAD+ → AMP + 2 H+ + NMN in the cytosol. NAD diphosphatase (EC 3.6.1.9), encoded by WP_042739194.1.
- ATP + H+ + NMN → NAD+ + Diphosphate in the cytosol. Nicotinamide-nucleotide adenylyltransferase (EC 2.7.7.18), no gene assigned.
- ATP + NAD+ → ADP + H+ + NADP+ in the cytosol. NAD kinase (EC 2.7.1.23), encoded by JN168_RS09465 [WP_042739821_1].
- ATP + Deamino-NAD+ + Ammonium → AMP + H+ + NAD+ + Diphosphate in the cytosol. NAD synthase (nh3) (EC 6.3.1.5), encoded by nadE [WP_042739201_1] or WP_042740486.1.
- H2O + Nicotinamide → Nicotinate + Ammonium in the cytosol. Nicotinamidase (EC 3.5.1.19), encoded by JN168_RS04585 [WP_042739377_1].
- ATP + N Ribosylnicotinamide C11H15N2O5 → ADP + H+ + NMN in the cytosol. Ribosylnicotinamide kinase (EC 2.7.1.22), encoded by WP_042737841.1.
- H2O + Pyridoxamine 5'-phosphate → Phosphate + Pyridoxamine in the cytosol. Hypothetical enyme (EC 3.1.3.74), encoded by JN168_RS09805 [WP_042739756_1].
- ATP + Pyridoxamine → ADP + H+ + Pyridoxamine 5'-phosphate in the cytosol. Pyridoxamine kinase (EC 2.7.1.35), no gene assigned.
- H2O + Pyridoxine 5'-phosphate → Phosphate + Pyridoxine in the cytosol. Pyridoxine 5-phosphate phosphatase (EC 3.1.3.74), encoded by JN168_RS09805 [WP_042739756_1] or WP_042739798.1.
- ATP + Pyridoxine → ADP + H+ + Pyridoxine 5'-phosphate in the cytosol. Pyridoxine kinase (EC 2.7.1.35), no gene assigned.
- ATP + Pyridoxal → ADP + H+ + Pyridoxal 5'-phosphate in the cytosol. Pyridoxal kinase (EC 2.7.1.35), no gene assigned.
- H2O + Pyridoxal 5'-phosphate → Phosphate + Pyridoxal in the cytosol. Pyridoxal 5-phosphate phosphatase (EC 3.1.3.74), encoded by JN168_RS09805 [WP_042739756_1] or WP_042739798.1.

Subsystem: Cofactor and Prosthetic Group Biosynthesis